Polypeptide chain elongation in Sandarakinorhabdus cyanobacteriorum

Class: Protein biosynthesis. Proteins placed by automatic annotation (unreviewed entries).

Other members. Genes: efp (CHU93_16015, A0A255Y543)
